Organism: Musa acuminata
Source: MapMan bin assignment (PLAZA 5.0)

Genes assigned to this bin (13):
Ma01_g15650, Ma02_g07060, Ma03_g13030, Ma03_g15430, Ma05_g12800, Ma07_g16370, Ma08_g31290, Ma08_g32400, Ma09_g15910, Ma10_g03650, Ma10_g23580, Ma11_g05080, Ma11_g07910

MapMan bin: Phytohormone action > cytokinin > perception and signal transduction > B-type ARR response activator
Identifier: 11.4.2.4
Parent bin: Phytohormone action > cytokinin > perception and signal transduction
